Adenosylcobalamin biosynthesis in Arcticibacter pallidicorallinus

Class: Cofactor biosynthesis. Proteins placed by automatic annotation (unreviewed entries).

Sub-pathway: adenosylcobalamin from cob(II)yrinate a,c-diamide
Step 2 of 7: corrinoid adenosyltransferase (EC 2.5.1.17). Genes: B0I27_10458 (A0A2T0U551)
  2 cob(II)yrinate a,c diamide + reduced [electron-transfer flavoprotein] + 2 ATP = 2 adenosylcob(III)yrinate a,c-diamide + 2 triphosphate + oxidized [electron-transfer flavoprotein] + 3 H(+) [RHEA:11528]
  2 cob(II)alamin + reduced [electron-transfer flavoprotein] + 2 ATP = 2 adenosylcob(III)alamin + 2 triphosphate + oxidized [electron-transfer flavoprotein] + 3 H(+) [RHEA:28671]
Step 7 of 7: adenosylcobinamide-GDP ribazoletransferase (EC 2.7.8.26). Genes: cobS (B0I27_11734, A0A2T0TQU6)
  alpha-ribazole + adenosylcob(III)inamide-GDP = adenosylcob(III)alamin + GMP + H(+) [RHEA:16049]
  alpha-ribazole 5'-phosphate + adenosylcob(III)inamide-GDP = adenosylcob(III)alamin 5'-phosphate + GMP + H(+) [RHEA:23560]
